Organism: Lonicera japonica
Source: MapMan bin assignment (PLAZA 5.0)

Component ELP1 (1):
Lj8C87G2

Component ELP2 (1):
Lj3A879T38

Component ELP3 (1):
Lj5C100T5

Component ELP4 (1):
Lj2C525G9

Component ELP5 (1):
Lj2A441T56

Component ELP6 (2):
Lj1A926T37, Lj1A928T62

Associated regulatory component DRL1 (1):
Lj6P780T42

MapMan bin: RNA biosynthesis > RNA polymerase II-dependent transcription > transcription elongation > ELONGATOR transcription elongation complex
Identifier: 15.3.5.2
Parent bin: RNA biosynthesis > RNA polymerase II-dependent transcription > transcription elongation
Child terms with annotated genes: RNA biosynthesis > RNA polymerase II-dependent transcription > transcription elongation > ELONGATOR transcription elongation complex > component ELP1 (1); RNA biosynthesis > RNA polymerase II-dependent transcription > transcription elongation > ELONGATOR transcription elongation complex > component ELP2 (1); RNA biosynthesis > RNA polymerase II-dependent transcription > transcription elongation > ELONGATOR transcription elongation complex > component ELP3 (1); RNA biosynthesis > RNA polymerase II-dependent transcription > transcription elongation > ELONGATOR transcription elongation complex > component ELP4 (1); RNA biosynthesis > RNA polymerase II-dependent transcription > transcription elongation > ELONGATOR transcription elongation complex > component ELP5 (1); RNA biosynthesis > RNA polymerase II-dependent transcription > transcription elongation > ELONGATOR transcription elongation complex > component ELP6 (2); RNA biosynthesis > RNA polymerase II-dependent transcription > transcription elongation > ELONGATOR transcription elongation complex > associated regulatory component DRL1 (1)
